Cysteine and methionine metabolism in Sus scrofa
Subsystem of 9823 (GEMsforTrophicLevels), a genome-scale metabolic model of Sus scrofa. It holds 47 reactions and 51 genes.

reaction | equation | compartment | EC | gene rule | PMID
HMR_3877 | H2O + SAH -> adenosine + homocysteine | cytosol | 3.3.1.1 | AHCYL1 or AHCY or AHCYL2 | 8093102
HMR_3879 | homocysteine + serine -> H2O + L-cystathionine | cytosol | 4.2.1.22 | CBS | 681363
HMR_3881 | H2O + L-cystathionine -> 2-oxobutyrate + cysteine + H+ + NH3 | cytosol | 4.4.1.1 | CTH | 10212249, 629532
HMR_3912 | AKG + cysteine <-> glutamate + mercaptopyruvate | cytosol | 2.6.1.1, 2.6.1.3 | GOT1 or GOT2 | 7426616, 7719646
HMR_5391 | 4-methylthio-2-oxobutanoic acid + glutamate -> AKG + methionine | cytosol | 2.6.1.5 | TAT | -
HMR_8066 | 3-sulfopyruvate + glutamate <-> AKG + L-cysteate | cytosol | 2.6.1.1, 2.6.1.3 | GOT1 or GOT2 | -
HMR_3875 | ATP + H2O + methionine -> Pi + PPi + SAM | cytosol | 2.5.1.6 | MAT1A or MAT2B or MAT2A | 7213623
HMR_3919 | H2O + N-acetylmethionine <-> acetate + methionine | cytosol | 3.5.1.14 | ACY1 | 9518469
HMR_5390 | H2O + methionine + O2 -> 4-methylthio-2-oxobutanoic acid + H+ + H2O2 + NH3 | cytosol | 1.4.3.2 | IL4I1 | -
Methionine Transaminase | methionine + pyruvate <-> alanine + 4-Methyl-Thio-Oxo-Butyrate | cytosol | 3.1.1.3 | - | 1770796, 3689352, 7848263, 619045
Methionine Decarboxylase | H+ + 4-Methyl-Thio-Oxo-Butyrate -> CO2 + 3-Methyl-Thio-Propionate | cytosol | 3.1.1.3 | - | 100496, 619045
HMR_3928 | H+ + mercaptopyruvate + sulfite -> H2S2O3 + pyruvate | cytosol | 2.8.1.2 | TST or MPST | 1953758, 851908
L-Cysteine L-Homocysteine-Lyase (Deaminating) | cysteine + H2O <-> H+ + H2S + NH4+ + pyruvate | cytosol | 4.4.1.1 | CTH | 10212249, 629532
HMR_4323 | H+ + H2S + serine -> cysteine + H2O | cytosol | 4.2.1.22 | CBS | 681363
HMR_3995 | cystine + H+ + NADPH <-> 2 cysteine + NADP+ | cytosol | 1.8.1.9 | TXNRD1 or TXNRD2 or TXNRD3 or ATG9B | 18042542
L-Cysteine:NAD+ Oxidoreductase; | cystine + H+ + NADH <-> 2 cysteine + NAD+ | cytosol | 1.8.1.6 | - | -
HMR_4302 | cysteine + H2O -> 2 H+ + H2S + NH3 + pyruvate | cytosol | 4.4.1.1, 4.4.1.8 | CTH | 10212249, 629532
HMR_8682 | cystine + 2 GSH <-> 2 cysteine + GSSG | cytosol | - | - | -
HMR_8685 | 3-mercaptolactate + cysteine + NAD+ -> 3-mercaptolactate-cysteine-disulfide + H+ + NADH | cytosol | - | - | -
Formation of Sulfocysteine | cysteine + H+ + sulfite <-> S-Sulfo-L-Cysteine | cytosol | - | - | 2621485
Formation of Homocystine | 2 GSH + L-Homocystine <-> GSSG + 2 homocysteine | cytosol | - | - | 6808450, 24302617
HMR_3917 | 5-methyl-THF + homocysteine -> H+ + methionine + THF | cytosol | 2.1.1.13 | MTR | 7961628, 9013615
HMR_3920 | H2O + homocysteine-thiolactone <-> H+ + homocysteine | cytosol | 3.1.1.2 | PON2 or PON1 or PON3 | 12234471, 11226414
3-Mercaptopyruvate:Cyanide Sulfurtransferase | mercaptopyruvate + sulfite -> pyruvate + thiosulfate | cytosol | 2.8.1.2 | TST or MPST | -
HMR_6518 | hydrogen-cyanide + mercaptopyruvate -> H+ + pyruvate + thiocyanate | cytosol | 2.8.1.2 | TST or MPST | -
HMR_6523 | H+ + H2O2 + thiocyanate <-> H2O + hypothiocyanite | cytosol | 1.11.1.7, 1.2.4.4, 1.8.1.4 | BCKDHB or DLD or EPX or LPO or PRDX6 or BCKDHA or PXDN | -
HMR_6519 | 3-mercaptolactate + NAD+ <-> H+ + mercaptopyruvate + NADH | cytosol | 1.1.1.27 | UEVLD or LDHC | -
HMR_3922 | CoA + H+ + N-acetyl-L-cystathionine <-> acetyl-CoA + L-cystathionine | mitochondria | 2.3.1.1 | NAGS | 7126172
HMR_5418 | CoA + H+ + N-acetylmethionine <-> acetyl-CoA + methionine | mitochondria | 2.3.1.1 | NAGS | 12594532, 12459178
HMR_5419 | CoA + H+ + N-acetyl-L-cysteine <-> acetyl-CoA + cysteine | mitochondria | 2.3.1.1 | NAGS | 8898873, 7126172
HMR_8684 | AKG + cysteine <-> glutamate + mercaptopyruvate | mitochondria | 2.6.1.1 | GOT2 | -
HMR_8067 | 3-sulfopyruvate + glutamate <-> AKG + L-cysteate | mitochondria | 2.6.1.1, 2.6.1.3 | GOT2 | -
HMR_4072 | DNA + SAM -> DNA-5-methylcytosine + H+ + SAH | cytosol | 2.1.1.37 | (DNMT3B and DNMT1) or TRDMT1 or DNMT3L or DNMT3A | -
HMR_5381 | PAPS + thioredoxin -> 2 H+ + oxidized thioredoxin + PAP + sulfite | cytosol | - | LOC100152150 or ENSSSCG00000025656 or LOC100621352 or ENSSSCG00000032533 or ENSSSCG00000040797 | -
HMR_5385 | methylthioribose-1p -> S-methyl-5-thio-D-ribulose-1-phosphate | cytosol | 5.3.1.23 | MRI1 | -
HMR_5386 | S-methyl-5-thio-D-ribulose-1-phosphate -> 2,3-diketo-5-methylthiopentyl-1-phosphate + H2O | cytosol | 4.2.1.109 | APIP | -
Acireductone Synthase | 2,3-diketo-5-methylthiopentyl-1-phosphate + H2O -> 1,2-dihydroxy-5-(methylthio)pent-1-en-3-one + Pi | cytosol | 3.1.3.77 | ENOPH1 | 21749716
HMR_5388 | 1,2-dihydroxy-5-(methylthio)pent-1-en-3-one + O2 -> 3-(methylthio)propionic acid + CO + formate + 2 H+ | cytosol | 1.13.11.53 | ADI1 | -
Acireductone Dixoygenase 1 | 1,2-dihydroxy-5-(methylthio)pent-1-en-3-one + O2 -> 4-methylthio-2-oxobutanoic acid + formate + 2 H+ | cytosol | 1.13.11.54 | ADI1 | 21749716
HMR_6520 | hydrogen-cyanide + thiosulfate <-> H+ + sulfite + thiocyanate | mitochondria | 2.8.1.1 | TST or MPST | 1953758, 9070219
HMR_4189 | H2O + O2 + sulfite -> H2O2 + sulfate | mitochondria | 1.8.3.1 | SUOX | 12763039, 16475804, 17459792
HMR_8062 | dehydroalanine + NADPH + PAPS -> L-cysteate + NADP+ + PAP | cytosol | - | LOC100152150 or ENSSSCG00000025656 or LOC100621352 or ENSSSCG00000032533 or ENSSSCG00000040797 | -
HMR_8068 | (S)-3-sulfolactate + NAD+ <-> 3-sulfopyruvate + H+ + NADH | cytosol | 1.1.1.37 | MDH1B or MDH1 | -
HMR_8069 | (S)-3-sulfolactate + NAD+ <-> 3-sulfopyruvate + H+ + NADH | mitochondria | 1.1.1.37 | MDH2 | -
HMR_8641 | DNA + SAM -> DNA-5-methylcytosine + H+ + SAH | nucleus | 2.1.1.37 | (DNMT3B and DNMT1) or TRDMT1 or DNMT3L or DNMT3A | -
HMR_8683 | cystine + H2O -> H+ + NH3 + pyruvate + thiocysteine | cytosol | - | CTH | -
Hypotaurine Oxidase, Extracellular | O2 + 2 hypotaurine -> 2 taurine | extracellular | - | - | -